Organism: Canis familiaris

Inferred computationally, by protein orthology, from the curated human pathway; names of forms and residue numbers follow that pathway's proteins.

Steps, following the curated links (steps without a link are placed after those that make their inputs):

Step 1. CYP19A1 hydroxylates TEST to EST17b
H+ + O2 + TEST + NADPH → H2O + NADP+ + EST17b + HCOOH
Location: cytosol
Catalysed by: CYP19A1 [endoplasmic reticulum membrane], steroid hydroxylase activity
Where:
  TEST = testosterone
  EST17b = 17beta-estradiol
  HCOOH = formate
References, PMID: 8076586, 2171939
Leads to: step 3, step 2

Step 2. HSD17B2 oxidises estradiol (EST17b) to estrone (E1)
NADP+ + EST17b → E1 + H+ + NADPH
Location: cytosol
Catalysed by: HSD17B2 [endoplasmic reticulum membrane], estradiol 17-beta-dehydrogenase [NAD(P)+] activity (EC 1.1.1.62)
Where:
  E1 = estrone
References, PMID: 8099587, 26230928, 9783542

Step 3. HSD17B11 dehydrogenates EST17b to E1
NADP+ + EST17b → E1 + H+ + NADPH
Location: cytosol
Catalysed by: HSD17B11 (HSD17B13), estradiol 17-beta-dehydrogenase [NAD(P)+] activity (EC 1.1.1.62)
References, PMID: 12697717

Step 4. CYP19A1 hydroxylates ANDST to E1
4 H+ + ANDST + 3 O2 + 3 NADPH → E1 + 4 H+ + 4 H2O + 3 NADP+ + HCOOH
Location: cytosol
Catalysed by: CYP19A1 [endoplasmic reticulum membrane], steroid hydroxylase activity
Where:
  ANDST = androst-4-ene-3,17-dione
References, PMID: 8076586, 2171939
Follows, from another pathway: DHA isomerizes to 4-Androstene3,17-dione; CYP17A1 cleaves 17aHPROG to ANDST
Leads to: step 5

Step 5. HSD17B1 hydrogenates E1 to EST17b
E1 + H+ + NADPH → NADP+ + EST17b
Location: cytosol
Catalysed by: HSD17B1 dimer, estradiol 17-beta-dehydrogenase [NAD(P)+] activity (EC 1.1.1.62)
Where:
  HSD17B1 dimer = complex of 2 HSD17B1
References, PMID: 19027824

Step 6. CYP19A1 binds Aromatase inhibitors
CYP19A1 [endoplasmic reticulum membrane] + Aromatase inhibitors [cytosol] → CYP19A1:Aromatase inhibitors [endoplasmic reticulum membrane]
Where:
  Aromatase inhibitors = any of letrozole, anastrozole, exemestane, aminoglutethimide, testolactone, fadrozole
  letrozole = letrozole [Guide to Pharmacology:5209]
  anastrozole = anastrozole [Guide to Pharmacology:5137]
  exemestane = exemestane [Guide to Pharmacology:7073]
  aminoglutethimide = aminoglutethimide [Guide to Pharmacology:7054]
  testolactone = testolactone [Guide to Pharmacology:7303]
  fadrozole = fadrozole [Guide to Pharmacology:8311]
  CYP19A1:Aromatase inhibitors = complex of CYP19A1, Aromatase inhibitors
References, PMID: 21335088, 16332571, 1825337, 7336466, 2149502, 11895893, 12404296

Participating genes (4): CYP19A1, HSD17B1, HSD17B13, HSD17B2

These steps make up the pathway: Estrogen biosynthesis
Reactome R-CFA-193144; GO: estrogen biosynthetic process (GO:0006703)

Parent pathway: Metabolism of steroid hormones

References, PMID: 15583024